Protoheme biosynthesis in Aspergillus alliaceus

Class: Porphyrin-containing compound metabolism. Proteins placed by automatic annotation (unreviewed entries).

Sub-pathway: protoheme from protoporphyrin-IX
Step 1 of 1: protoporphyrin ferrochelatase (EC 4.98.1.1). Genes: HEM15 (ETB97_010655, A0A5N6G180)
  heme b + 2 H(+) = protoporphyrin IX + Fe(2+) [RHEA:22584]
